Folate transport and metabolism - Pandoraea commovens
KEGG pathway pcom04981
Organism: Pandoraea commovens (Prokaryotes > Bacteria > Betaproteobacteria > Pandoraea)
Genes are placed on KEGG's reference pathway by orthology. The organism may not use every step.
Class: Organismal Systems > Digestive system

## Genes
* NTU39_09720: dihydrofolate reductase [K00287; EC 1.5.1.3]
* metH (NTU39_02555): methionine synthase [K00548; EC 2.1.1.13]
* NTU39_02560: homocysteine S-methyltransferase family protein [K00548; EC 2.1.1.13]
* NTU39_09725: thymidylate synthase [K00560; EC 2.1.1.45]
* NTU39_18860: serine hydroxymethyltransferase [K00600; EC 2.1.2.1]
* NTU39_01910: 5-formyltetrahydrofolate cyclo-ligase [K01934; EC 6.3.3.2]
